L-threonine biosynthesis in Pseudomonas baltica

Class: Amino-acid biosynthesis. Proteins placed by automatic annotation (unreviewed entries).

Sub-pathway: L-threonine from L-aspartate
Step 1 of 5: aspartate kinase (EC 2.7.2.4). Genes: H7993_10510 (A0A7X1G625)
  L-aspartate + ATP = 4-phospho-L-aspartate + ADP [RHEA:23776]
Step 2 of 5: aspartate-semialdehyde dehydrogenase (EC 1.2.1.11). Genes: asd (H7993_06850, A0A7X1G436)
  L-aspartate 4-semialdehyde + phosphate + NADP(+) = 4-phospho-L-aspartate + NADPH + H(+) [RHEA:24284]
Step 3 of 5: homoserine dehydrogenase (EC 1.1.1.3). Genes: H7993_16825 (A0A7X1G7Q2)
  L-homoserine + NAD(+) = L-aspartate 4-semialdehyde + NADH + H(+) [RHEA:15757]
Step 4 of 5: homoserine kinase (EC 2.7.1.39). Genes: thrB (H7993_12535, A0A7X1KU07)
  L-homoserine + ATP = O-phospho-L-homoserine + ADP + H(+) [RHEA:13985]
Step 5 of 5: threonine synthase (EC 4.2.3.1). Genes: H7993_16830 (A0A7X1G9C9)
  O-phospho-L-homoserine + H2O = L-threonine + phosphate [RHEA:10840]
